iMT1026V3 (YeastsModels): Carbohydrate metabolism
Organism: Komagataella phaffii GS115
13 reactions and 19 genes.

- (GlcNAc)2(Man)9(Asn)1 => 9 Mannan + 2 Chitin (monomer) in the Golgi Apparatus. N-glycan contribution to mannan and chitin, no gene assigned.
- (Man)3 (Ser/Thr)1 => 3 Mannan in the Golgi Apparatus. O-glycan contribution to mannan, no gene assigned.
- H2O + Trehalose => 2 D-Glucose in the vacuole. alpha,alpha-trehalase (vacuolar) (EC 3.2.1.28), no gene assigned.
- UDP-glucose => H+ + UDP + 1,6-beta-D-Glucan in the cytosol. 1,6-beta-glucan synthase, encoded by PAS_chr4_0508 or PAS_chr3_0929.
- H2O + Glycogen => D-Glucose in the vacuole. glucan 1,4-alpha-glucosidase, vacuole, encoded by PAS_chr4_0579.
- H2O + Trehalose => 2 D-Glucose in the extracellular space. alpha,alpha-trehalase, extracellular (EC 3.2.1.28), encoded by PAS_chr4_0342.
- UDP-glucose => H+ + UDP + 1,3-beta-D-Glucan in the cytosol. 1,3-beta-glucan synthase (EC 2.4.1.34), encoded by (PAS_chr3_0306) or (PAS_chr1-3_0225 and PAS_chr3_0602) or (PAS_chr2-1_0263 and PAS_chr3_0602) or (PAS_chr2-1_0661 and PAS_chr3_0602) or (PAS_chr1-3_0226) or (PAS_chr3_0184).
- UDP-glucose => H+ + UDP + Glycogen in the cytosol. glycogen synthase (UDPGlc) (EC 2.4.1.11), encoded by PAS_chr4_0847 or PAS_chr3_0781.
- H2O + Glycogen => D-Glucose in the cytosol. glucan 1,4-alpha-glucosidase (EC 3.2.1.33), encoded by PAS_chr4_0579 or PAS_chr2-2_0437.
- Phosphate + Glycogen => alpha-D-Glucose 1-phosphate in the cytosol. glycogen phosphorylase (EC 2.4.1.1), encoded by PAS_chr2-1_0173.
- UDP-glucose + alpha-D-Glucose 6-phosphate => H+ + UDP + alpha,alpha'-Trehalose 6-phosphate in the cytosol. alpha,alpha-trehalose-phosphate synthase (UDP-forming) (EC 2.4.1.15), encoded by PAS_c131_0017 and PAS_chr1-3_0054 and PAS_chr2-1_0739.
- H2O + alpha,alpha'-Trehalose 6-phosphate => Phosphate + Trehalose in the cytosol. trehalose-phosphatase (EC 3.1.3.12), encoded by PAS_c131_0017 and PAS_chr1-3_0054 and PAS_chr2-1_0739.
- H2O + Trehalose => 2 D-Glucose in the cytosol. alpha,alpha-trehalase (EC 3.2.1.28), encoded by PAS_chr4_0816.

Genes: PAS_chr4_0508, PAS_chr3_0929, PAS_chr4_0579, PAS_chr4_0342, PAS_chr3_0306, PAS_chr1-3_0225, PAS_chr3_0602, PAS_chr2-1_0263, PAS_chr2-1_0661, PAS_chr1-3_0226, PAS_chr3_0184, PAS_chr2-2_0437, PAS_chr2-1_0173, PAS_chr4_0847, PAS_chr3_0781, PAS_c131_0017, PAS_chr1-3_0054, PAS_chr2-1_0739, PAS_chr4_0816